MapMan bin: Chromatin organisation > nucleosome remodeling > other chromatin remodeling activities > Rad54-like group
Species: Cardamine hirsuta
Database: MapMan bin assignment (PLAZA 5.0)
Identifier: 12.4.8.1
Parent bin: Chromatin organisation > nucleosome remodeling > other chromatin remodeling activities
Child terms with annotated genes: Chromatin organisation > nucleosome remodeling > other chromatin remodeling activities > Rad54-like group > chromatin remodeling factor (RAD54) (1); Chromatin organisation > nucleosome remodeling > other chromatin remodeling activities > Rad54-like group > chromatin remodeling factor (ATRX) (1)

Chromatin organisation > nucleosome remodeling > other chromatin remodeling activities > Rad54-like group > chromatin remodeling factor (RAD54) (1):
- CARHR094620

Chromatin organisation > nucleosome remodeling > other chromatin remodeling activities > Rad54-like group > chromatin remodeling factor (ATRX) (1):
CARHR008510
